A KEGG organism pathway
Organism: Lacticaseibacillus rhamnosus GG (Prokaryotes > Bacteria > Bacilli > Lacticaseibacillus)
The steps and any description are KEGG's general ones. This genome's genes are matched to them by orthology.

Genes:
- LRHM_0605: conserved hypothetical protein [K03426; EC 3.6.1.22]
- LRHM_1438: mevalonate kinase [K00869; EC 2.7.1.36]

The pathway described above: Peroxisome - Lacticaseibacillus rhamnosus GG
KEGG pathway lrg04146
Class: Cellular Processes > Transport and catabolism

Peroxisomes are essential organelles that play a key role in redox signalling and lipid homeostasis. They contribute to many crucial metabolic processes such as fatty acid oxidation, biosynthesis of ether lipids and free radical detoxification. The biogenesis of peroxisomes starts with the early peroxins PEX3, PEX16 and PEX19 and proceeds via several steps. The import of membrane proteins into peroxisomes needs PEX19 for recognition, targeting and insertion via docking at PEX3. Matrix proteins in the cytosol are recognized by peroxisomal targeting signals (PTS) and transported to the docking complex at the peroxisomal membrane. Peroxisomes' deficiencies lead to severe and often fatal inherited peroxisomal disorders (PD). PDs are usually classified in two groups. The first group is disorders of peroxisome biogenesis which include Zellweger syndrome, and the second group is single peroxisomal enzyme deficiencies.
